MapMan bin: RNA processing > pre-mRNA splicing > intron-lariat-RNA degrading
Species: Magnolia biondii
Database: MapMan bin assignment (PLAZA 5.0)
Identifier: 16.2.8
Parent bin: RNA processing > pre-mRNA splicing
Child terms with annotated genes: RNA processing > pre-mRNA splicing > intron-lariat-RNA degrading > intron-lariat-RNA degrading enzyme (DBR1) (1)

RNA processing > pre-mRNA splicing > intron-lariat-RNA degrading > intron-lariat-RNA degrading enzyme (DBR1) (1):
- MBI16_g14670_MAGBIO
